5-methoxycarbonylmethyl-2-thiouridine-tRNA biosynthesis in Climacteris rufus

Class: tRNA modification. Proteins placed by automatic annotation (unreviewed entries).

Member: tRNA carboxymethyluridine synthase (EC 2.3.1.311). Genes: Elp3 (CLIRUF_R05745, A0A7K6R5U4)
  uridine(34) in tRNA + acetyl-CoA + S-adenosyl-L-methionine + H2O = 5-(carboxymethyl)uridine(34) in tRNA + 5'-deoxyadenosine + L-methionine + CoA + 2 H(+) [RHEA:61020]
Other members. Genes: Elp1 (CLIRUF_R07354, A0A7K6QNC2), Elp4 (CLIRUF_R11805, A0A7K6QQS2), Urm1 (CLIRUF_R09926, A0A7K6QXG3), Elp2 (CLIRUF_R11057, A0A7K6RC28), Elp6 (CLIRUF_R14334, A0A7K6RCL4)
